Biosynthesis of ansamycins in Meyerozyma guilliermondii (strain ATCC 6260 / CBS 566 / DSM 6381 / JCM 1539 / NBRC 10279 / NRRL Y-324)
Subsystem of Path2Models BMID000000141588, a genome-scale metabolic model of Meyerozyma guilliermondii (strain ATCC 6260 / CBS 566 / DSM 6381 / JCM 1539 / NBRC 10279 / NRRL Y-324). It holds 1 reaction and 2 genes.
The model assigns no subsystems; reactions are grouped by the KEGG pathway of their KEGG reaction, so a group may be only a fragment of its pathway. Arrows are two-way because the pipeline did not curate directions.

1. sedoheptulose-7-phosphate:D-glyceraldehyde-3-phosphate glycolaldehydetransferase (MNXR60191_i), EC 2.2.1.-, 2.2.1.1
   sedoheptulose 7-phosphate(2-) + 1-deoxy-1-imino-D-erythrose 4-phosphate <=> 3-amino-3-deoxy-D-fructose 6-phosphate + D-ribose 5-phosphate  (intracellular)
   Genes: PGUG_01217 or TKL1
   KEGG R06590